Biotin biosynthesis in Desulfuromonas soudanensis WTL

Genome GCF_001278055.1 (Thermodesulfobacteriota); 7 of 8 orthologous groups present.

- UbiE, Ubiquinone/menaquinone biosynthesis C-methylase UbiE/MenG (COG2226): DSOUD_RS01895 (WP_053549406.1, 258 aa), DSOUD_RS05030 (WP_053549976.1, 267 aa), DSOUD_RS06510 (WP_053550248.1, 305 aa), DSOUD_RS07000 (WP_053550338.1, 269 aa), DSOUD_RS08905 (WP_053550682.1, 244 aa), DSOUD_RS09075 (WP_053550710.1, 192 aa), DSOUD_RS09650 (WP_053550810.1, 189 aa), DSOUD_RS13410 (WP_053551483.1, 237 aa)
- BioW, Pimeloyl-CoA synthetase (COG1424; EC 6.2.1.14): DSOUD_RS06985 (WP_053550336.1, 268 aa)
  heptanedioate + ATP + CoA = 6-carboxyhexanoyl-CoA + AMP + diphosphate
- BioF, 7-keto-8-aminopelargonate synthetase (COG0156; EC 2.3.1.47): DSOUD_RS06990 (WP_232426513.1, 390 aa)
  6-carboxyhexanoyl-[ACP] + L-alanine + H(+) = (8S)-8-amino-7-oxononanoate + holo-[ACP] + CO2
- BioA, Adenosylmethionine-8-amino-7-oxononanoate aminotransferase (COG0161; EC 2.6.1.62): DSOUD_RS09330 (WP_198300301.1, 449 aa)
  (8S)-8-amino-7-oxononanoate + S-adenosyl-L-methionine = S-adenosyl-4-methylsulfanyl-2-oxobutanoate + (7R,8S)-7,8-diammoniononanoate
- BioD, Dethiobiotin synthetase (COG0132; EC 6.3.3.3): DSOUD_RS09325 (WP_053550756.1, 248 aa)
  (7R,8S)-7,8-diammoniononanoate + CO2 + ATP = (4R,5S)-dethiobiotin + ADP + phosphate + 3 H(+)
- BioB, Biotin synthase (COG0502; EC 2.8.1.6): DSOUD_RS09320 (WP_053552350.1, 328 aa)
  (4R,5S)-dethiobiotin + (sulfur carrier)-SH + 2 reduced [2Fe-2S]-[ferredoxin] + 2 S-adenosyl-L-methionine = (sulfur carrier)-H + biotin + 2 5'-deoxyadenosine + 2 L-methionine + 2 oxidized [2Fe-2S]-[ferredoxin]
- BirA2, Biotin-protein ligase (COG0340; EC 6.3.4.15): DSOUD_RS11680 (WP_053551180.1, 342 aa)
  biotin + L-lysyl-[protein] + ATP = N(6)-biotinyl-L-lysyl-[protein] + AMP + diphosphate + H(+)
Not found in this genome: CypX (COG2124)
